One subsystem of Gut microbiome atlas model msp_0747, a genome-scale metabolic model of unclassified Oscillospiraceae (metagenomic species pangenome msp_0747): 13 reactions.
The model file names no subsystems; reactions are grouped by the subsystem or pathway that their identifiers have in BiGG, VMH, KEGG or MetaCyc, so a group may be only a fragment of its pathway.

1. (1R,2S)-1-hydroxybutane-1,2,4-tricarboxylate:NAD+ oxidoreductase, EC 1.1.1.87, 1.1.1.286
   NAD + Homoisocitrate → NADH + CO2 + 2-Oxoadipate  (cytosol)

2. L-2-Aminoadipate:2-oxoglutarate aminotransferase, EC 2.6.1.39
   2-Oxoglutarate + L-2-Aminoadipate ⇌ L-Glutamate + 2-Oxoadipate  (cytosol)

3. Acetyl-L,L-diaminopimelate aminotransferase, EC 2.6.1.-
   2-Oxoglutarate + N-acetyl-LL-2,6-diaminopimelate ⇌ L-Glutamate + L-2-Acetamido-6-oxopimelate  (cytosol)

4. N-Succinyl-L-2,6-diaminoheptanedioate:2-ocoglytarate, EC 2.6.1.17
   2-Oxoglutarate + N-Succinyl-L-2,6-diaminopimelate ⇌ L-Glutamate + N-Succinyl-L-2-amino-6-oxopimelate  (cytosol)

5. Acetyl-CoA:L-2,3,4,5-tetrahydrodipicolinate N2-acetyltransferase, EC 2.3.1.89
   H2O + Acetyl-CoA + tetrahydrodipicolinate ⇌ CoA + L-2-Acetamido-6-oxopimelate  (cytosol)

6. N6-Acetyl-LL-2,6-diaminoheptanedioate amidohydrolase, EC 3.5.1.47
   H2O + N-acetyl-LL-2,6-diaminopimelate → Acetate + LL-2,6-Diaminopimelate  (cytosol)

7. N-Succinyl-LL-2,6-diaminoheptanedioate amidohydrolase, EC 3.5.1.18
   H2O + N-Succinyl-L-2,6-diaminopimelate ⇌ Succinate + LL-2,6-Diaminopimelate  (cytosol)

8. LL-2,6-Diaminoheptanedioate 2-epimerase, EC 5.1.1.7
   LL-2,6-Diaminopimelate ⇌ meso-2,6-Diaminopimelate  (cytosol)

9. meso-2,6-Diaminoheptanedioate carboxy-lyase, EC 4.1.1.20
   H+ + meso-2,6-Diaminopimelate → CO2 + L-Lysine  (cytosol)

10. UDP-N-acetylmuramoyl-L-alanyl-D-glutamate:meso-2,6-, EC 6.3.2.13
   ATP + meso-2,6-Diaminopimelate + UDP-N-acetylmuramoyl-L-alanyl-D-glutamate → ADP + Phosphate + H+ + UDP-N-acetylmuramoyl-L-alanyl-D-gamma-glutamyl-meso-2-6-diaminopimelate  (cytosol)

11. UDP-N-acetylmuramoyl-L-alanyl-D-glutamyl-meso-2,6-, EC 6.3.2.10, 6.3.2.15
   ATP + Ala-Ala + UDP-N-acetylmuramoyl-L-alanyl-D-gamma-glutamyl-meso-2-6-diaminopimelate → ADP + Phosphate + H+ + UDP-N-acetylmuramoyl-L-alanyl-D-glutamyl-6-carboxy-L-lysyl-D-alanyl- D-alanine  (cytosol)

12. 2,3,4,5-Tetrahydrodipicolinate:NAD+ oxidoreductase, EC 1.3.1.26
   NAD + tetrahydrodipicolinate ⇌ NADH + H+ + Dihydrodipicolinate  (cytosol)

13. 2,3,4,5-Tetrahydrodipicolinate:NADP+ oxidoreductase, EC 1.3.1.26
   NADP + tetrahydrodipicolinate ⇌ NADPH + H+ + Dihydrodipicolinate  (cytosol)

Subsystem: Lysine biosynthesis